EMBL GEMs Microbacterium paludicola CC3: Histidine metabolism
Organism: Microbacterium paludicola CC3
10 reactions and 11 genes.
The model file names no subsystems; reactions are grouped by the subsystem or pathway that their identifiers have in BiGG, VMH, KEGG or MetaCyc, so a group may be only a fragment of its pathway.

1. Phosphoribosylpyrophosphate synthetase, EC 2.7.6.1
   ATP + Alpha-D-Ribose 5-phosphate <-> AMP + H+ + 5-Phospho-alpha-D-ribose 1-diphosphate  (cytosol)
   Genes: WP_023950335.1

2. ATP phosphoribosyltransferase, EC 2.4.2.17
   ATP + 5-Phospho-alpha-D-ribose 1-diphosphate -> Diphosphate + 1-(5-Phosphoribosyl)-ATP  (cytosol)
   Genes: WP_023950619.1

3. Phosphoribosyl-ATP pyrophosphatase, EC 3.6.1.31
   H2O + 1-(5-Phosphoribosyl)-ATP -> H+ + Diphosphate + 1-(5-Phosphoribosyl)-AMP  (cytosol)
   Genes: WP_023950618.1

4. Phosphoribosyl-AMP cyclohydrolase, EC 3.5.4.19
   H2O + 1-(5-Phosphoribosyl)-AMP -> 1-(5-Phosphoribosyl)-5-[(5-phosphoribosylamino)methylideneamino]imidazole-4-carboxamide  (cytosol)
   Genes: WP_071918071.1

5. 1-(5-phosphoribosyl)-5-[(5-phosphoribosylamino)methylideneamino)imidazole-4-carboxamide isomerase, EC 5.3.1.16
   1-(5-Phosphoribosyl)-5-[(5-phosphoribosylamino)methylideneamino]imidazole-4-carboxamide <-> 5-[(5-phospho-1-deoxyribulos-1-ylamino)methylideneamino]-1-(5-phosphoribosyl)imidazole-4-carboxamide  (cytosol)
   Genes: WP_064956916.1

6. Imidazole-glycerol-3-phosphate synthase, EC 4.1.3.-
   L-Glutamine + 5-[(5-phospho-1-deoxyribulos-1-ylamino)methylideneamino]-1-(5-phosphoribosyl)imidazole-4-carboxamide -> 5-Amino-1-(5-Phospho-D-ribosyl)imidazole-4-carboxamide + D-erythro-1-(Imidazol-4-yl)glycerol 3-phosphate + L-Glutamate + H+  (cytosol)
   Genes: WP_071918070.1

7. Imidazoleglycerol-phosphate dehydratase, EC 4.2.1.19
   D-erythro-1-(Imidazol-4-yl)glycerol 3-phosphate -> H2O + 3-(Imidazol-4-yl)-2-oxopropyl phosphate  (cytosol)
   Genes: WP_071918353.1

8. Histidinol-phosphate transaminase, EC 2.6.1.9
   L-Glutamate + 3-(Imidazol-4-yl)-2-oxopropyl phosphate -> 2-Oxoglutarate + L-Histidinol phosphate  (cytosol)
   Genes: WP_064956918.1 or WP_071918918.1

9. Histidinol-phosphatase, EC 3.1.3.15
   H2O + L-Histidinol phosphate -> L-Histidinol + Phosphate  (cytosol)
   Genes: WP_084670447.1

10. Histidinol dehydrogenase, EC 1.1.1.23
   H2O + L-Histidinol + 2 NAD+ -> 3 H+ + L-Histidine + 2 NADH  (cytosol)
   Genes: WP_071918293.1

Genes: WP_023950619.1, WP_071918293.1, WP_084670447.1, WP_064956918.1, WP_071918918.1, WP_071918070.1, WP_071918353.1, WP_071918071.1, WP_023950618.1, WP_064956916.1, WP_023950335.1